A KEGG organism pathway
Organism: Amphiprion ocellaris (clown anemonefish) (Eukaryotes > Animals > Fishes > other Teleostei)
Derived from the reference map by orthology, which does not show that the pathway is active here.

[Reaction sequence 1]
Step 1: [Protein]-L-serine => (Xyl)1 (Ser)1. UDP-D-xylose + [Protein]-L-serine <=> UDP + G00154 (R05925, EC 2.4.2.26). Catalysed by protein xylosyltransferase: xylt2 (111565374), 111570442, 111587787.
Step 2: (Xyl)1 (Ser)1 => (Gal)1 (Xyl)1 (Ser)1. UDP-D-galactose + G00154 <=> UDP + G00155 (R05926, EC 2.4.1.133). Catalysed by xylosylprotein 4-beta-galactosyltransferase: b4galt7 (111585391).
Step 3: (Gal)1 (Xyl)1 (Ser)1 => (Gal)2 (Xyl)1 (Ser)1. UDP-D-galactose + G00155 <=> UDP + G00156 (R05927, EC 2.4.1.134). Catalysed by galactosylxylosylprotein 3-beta-galactosyltransferase: b3galt6 (111587882).
Step 4: (Gal)2 (Xyl)1 (Ser)1 => (Gal)2 (GlcA)1 (Xyl)1 (Ser)1. UDP-D-glucuronate + G00156 <=> UDP + G00157 (R05928, EC 2.4.1.135). Catalysed by galactosylgalactosylxylosylprotein 3-beta-glucuronosyltransferase 3: b3gat3 (111577134).

[Reaction sequence 2]
Step 1: (Gal)2 (GlcA)1 (Xyl)1 (Ser)1 => (Gal)2 (GlcA)1 (GlcNAc)1 (Xyl)1 (Ser)1. UDP-N-acetyl-D-glucosamine + G00157 <=> UDP + G00162 (R05930, EC 2.4.1.223). Catalysed by alpha-1,4-N-acetylglucosaminyltransferase EXTL2: extl2 (111572767); alpha-1,4-N-acetylglucosaminyltransferase EXTL3: extl3 (111583150).
Step 2: (Gal)2 (GlcA)1 (GlcNAc)1 (Xyl)1 (Ser)1 => (Gal)2 (GlcA)2 (GlcNAc)1 (Xyl)1 (Ser)1. UDP-D-glucuronate + G00162 <=> UDP + G00163 (R05935, EC 2.4.1.225). Catalysed by glucuronyl/N-acetylglucosaminyl transferase EXT1: 111564587, ext1b (111569354), 111571373, 111589114; glucuronyl/N-acetylglucosaminyl transferase EXT2: ext2 (111574611).
Step 3: (Gal)2 (GlcA)2 (GlcNAc)1 (Xyl)1 (Ser)1 => (Gal)2 (GlcA)2 (GlcNAc)2 (Xyl)1 (Ser)1. UDP-N-acetyl-D-glucosamine + G00163 <=> UDP + G00164 (R05936, EC 2.4.1.224). Catalysed by alpha-1,4-N-acetylglucosaminyltransferase EXTL3: extl3.

[Further reactions]
- G00164 + UDP-D-glucuronate <=> G00165 + UDP (R10138, EC 2.4.1.225). Catalysed by glucuronyl/N-acetylglucosaminyl transferase EXT1: 111564587, ext1b, 111571373, 111589114; glucuronyl/N-acetylglucosaminyl transferase EXT2: ext2.
- G00165 + UDP-N-acetyl-D-glucosamine <=> G13062 + UDP (R10139, EC 2.4.1.224). Catalysed by glucuronyl/N-acetylglucosaminyl transferase EXT1: 111564587, ext1b, 111571373, 111589114; glucuronyl/N-acetylglucosaminyl transferase EXT2: ext2.

[Other genes on the map]
- hs3st1l1 (111575282): heparan sulfate (glucosamine) 3-O-sulfotransferase 1-like1 [K01024; EC 2.8.2.23]
- hs3st1l2 (111583975): heparan sulfate (glucosamine) 3-O-sulfotransferase 1-like 2 [K01024; EC 2.8.2.23]
- hs3st1 (111588477): heparan sulfate glucosamine 3-O-sulfotransferase 1 [K01024; EC 2.8.2.23]
- glceb (111564420): D-glucuronyl C5-epimerase B isoform X1 [K01793; EC 5.1.3.17]
- hs2st1a (111568775): heparan sulfate 2-O-sulfotransferase 1 [K02513; EC 2.8.2.-]
- hs2st1b (111583214): heparan sulfate 2-O-sulfotransferase 1 [K02513; EC 2.8.2.-]
- hs6st1a (111571670): heparan-sulfate 6-O-sulfotransferase 1-A [K02514; EC 2.8.2.-]
- ndst1a (111569511): bifunctional heparan sulfate N-deacetylase/N-sulfotransferase 1 [K02576; EC 3.5.1.-, 2.8.2.8]
- ndst2a (111563643): bifunctional heparan sulfate N-deacetylase/N-sulfotransferase 2 [K02577; EC 3.5.1.-, 2.8.2.8]
- ndst3 (111568568): bifunctional heparan sulfate N-deacetylase/N-sulfotransferase 4 isoform X1 [K02579; EC 3.5.1.-, 2.8.2.8]
- 111584633: heparan sulfate glucosamine 3-O-sulfotransferase 2-like isoform X1 [K07808; EC 2.8.2.29]
- hs3st2 (118471153): heparan sulfate glucosamine 3-O-sulfotransferase 2 [K07808; EC 2.8.2.29]
- hs3st3b1b (111563274): heparan sulfate glucosamine 3-O-sulfotransferase 3B1b [K07809; EC 2.8.2.30]
- hs3st3b1a (111564610): heparan sulfate glucosamine 3-O-sulfotransferase 3B1a [K07809; EC 2.8.2.30]
- 111569263: heparan sulfate glucosamine 3-O-sulfotransferase 3A1-like [K07809; EC 2.8.2.30]
- hs3st3l (111570210): heparan sulfate (glucosamine) 3-O-sulfotransferase 3-like [K07809; EC 2.8.2.30]
- hs6st2 (111577131): heparan-sulfate 6-O-sulfotransferase 2 isoform X1 [K08102; EC 2.8.2.-]
- hs6st3b (111569953): heparan-sulfate 6-O-sulfotransferase 3-B [K08103; EC 2.8.2.-]
- 111589078: heparan-sulfate 6-O-sulfotransferase 3-B-like [K08103; EC 2.8.2.-]
- 111587138: heparan sulfate glucosamine 3-O-sulfotransferase 5 [K08104; EC 2.8.2.23]

Name of this pathway: Glycosaminoglycan biosynthesis - heparan sulfate / heparin - Amphiprion ocellaris (clown anemonefish)
KEGG pathway aoce00534
Class: Metabolism > Glycan biosynthesis and metabolism

[Modules complete in this genome]
- Glycosaminoglycan biosynthesis, linkage tetrasaccharide (M00057)
- Glycosaminoglycan biosynthesis, heparan sulfate backbone (M00059)
